A KEGG organism pathway
Organism: Methanoculleus chikugoensis (Prokaryotes > Archaea > Methanobacteriota > Methanoculleus)
The steps and any description are KEGG's general ones. This genome's genes are matched to them by orthology.
Only part of this genome's gene assignments is listed here.

## Reaction sequence 1
Step 1: L-Aspartate => 4-Phospho-L-aspartate. ATP + L-Aspartate <=> ADP + 4-Phospho-L-aspartate (R00480, EC 2.7.2.4). Catalysed by aspartate kinase: MchiMG62_03480.
Step 2: 4-Phospho-L-aspartate => L-Aspartate 4-semialdehyde. L-Aspartate 4-semialdehyde + Orthophosphate + NADP+ <=> 4-Phospho-L-aspartate + NADPH + H+ (R02291, EC 1.2.1.11). Catalysed by aspartate-semialdehyde dehydrogenase: asd (MchiMG62_16440).
Step 3: L-Aspartate 4-semialdehyde => (2S,4S)-4-Hydroxy-2,3,4,5-tetrahydrodipicolinate. L-Aspartate 4-semialdehyde + Pyruvate <=> (2S,4S)-4-Hydroxy-2,3,4,5-tetrahydrodipicolinate + H2O (R10147, EC 4.3.3.7). Catalysed by 4-hydroxy-tetrahydrodipicolinate synthase: MchiMG62_16460.
Step 4: (2S,4S)-4-Hydroxy-2,3,4,5-tetrahydrodipicolinate => 2,3,4,5-Tetrahydrodipicolinate. 2,3,4,5-Tetrahydrodipicolinate + NAD+ + H2O <=> (2S,4S)-4-Hydroxy-2,3,4,5-tetrahydrodipicolinate + NADH + H+ (R04198, EC 1.17.1.8). Catalysed by 4-hydroxy-tetrahydrodipicolinate reductase: MchiMG62_16450. Alternatively: 2,3,4,5-Tetrahydrodipicolinate + NADP+ + H2O <=> (2S,4S)-4-Hydroxy-2,3,4,5-tetrahydrodipicolinate + NADPH + H+ (R04199, EC 1.17.1.8). Catalysed by 4-hydroxy-tetrahydrodipicolinate reductase: MchiMG62_16450.
Step 5: 2,3,4,5-Tetrahydrodipicolinate <=> LL-2,6-Diaminoheptanedioate. LL-2,6-Diaminoheptanedioate + 2-Oxoglutarate <=> 2,3,4,5-Tetrahydrodipicolinate + L-Glutamate + H2O (R07613, EC 2.6.1.83). Catalysed by LL-diaminopimelate aminotransferase: MchiMG62_22140.
Step 6: LL-2,6-Diaminoheptanedioate <=> meso-2,6-Diaminoheptanedioate (R02735, EC 5.1.1.7). Catalysed by diaminopimelate epimerase: MchiMG62_24800.
Step 7: meso-2,6-Diaminoheptanedioate => L-Lysine. meso-2,6-Diaminoheptanedioate <=> L-Lysine + CO2 (R00451, EC 4.1.1.20). Catalysed by diaminopimelate decarboxylase: MchiMG62_22150.

## Reaction sequence 2 (genes listed for only part of it)
Step 1: L-Aspartate => 4-Phospho-L-aspartate. Reaction R00480 (MchiMG62_03480), as in step 1 of reaction sequence 1.
Step 2: 4-Phospho-L-aspartate => L-Aspartate 4-semialdehyde. Reaction R02291 (asd), as in step 2 of reaction sequence 1.
Step 3: L-Aspartate 4-semialdehyde => (2S,4S)-4-Hydroxy-2,3,4,5-tetrahydrodipicolinate. Reaction R10147 (MchiMG62_16460), as in step 3 of reaction sequence 1.
Step 4: (2S,4S)-4-Hydroxy-2,3,4,5-tetrahydrodipicolinate => 2,3,4,5-Tetrahydrodipicolinate. Reaction R04198 (MchiMG62_16450), as in step 4 of reaction sequence 1. Alternatively: Reaction R04199 (MchiMG62_16450), as in step 4 of reaction sequence 1.
Step 5: 2,3,4,5-Tetrahydrodipicolinate => N-Succinyl-2-L-amino-6-oxoheptanedioate. Reaction R04365.
Step 6: N-Succinyl-2-L-amino-6-oxoheptanedioate <=> N-Succinyl-LL-2,6-diaminoheptanedioate. N-Succinyl-LL-2,6-diaminoheptanedioate + 2-Oxoglutarate <=> N-Succinyl-2-L-amino-6-oxoheptanedioate + L-Glutamate (R04475, EC 2.6.1.17). Catalysed by acetylornithine/N-succinyldiaminopimelate aminotransferase: MchiMG62_22000.
Step 7: N-Succinyl-LL-2,6-diaminoheptanedioate => LL-2,6-Diaminoheptanedioate. N-Succinyl-LL-2,6-diaminoheptanedioate + H2O <=> Succinate + LL-2,6-Diaminoheptanedioate (R02734, EC 3.5.1.18). Catalysed by succinyl-diaminopimelate desuccinylase: MchiMG62_16560.
Step 8: LL-2,6-Diaminoheptanedioate <=> meso-2,6-Diaminoheptanedioate. Reaction R02735 (MchiMG62_24800), as in step 6 of reaction sequence 1.
Step 9: meso-2,6-Diaminoheptanedioate => L-Lysine. Reaction R00451 (MchiMG62_22150), as in step 7 of reaction sequence 1.

## Further reactions
* 2-Oxoglutarate + Acetyl-CoA => (R)-2-Hydroxybutane-1,2,4-tricarboxylate. Acetyl-CoA + H2O + 2-Oxoglutarate <=> (R)-2-Hydroxybutane-1,2,4-tricarboxylate + CoA (R00271, EC 2.3.3.14). Catalysed by methanogen homocitrate synthase: aksA (MchiMG62_07630).
* (R)-2-Hydroxybutane-1,2,4-tricarboxylate <=> (Z)-But-1-ene-1,2,4-tricarboxylate. (R)-2-Hydroxybutane-1,2,4-tricarboxylate <=> (Z)-But-1-ene-1,2,4-tricarboxylate + H2O (R03444, EC 4.2.1.114). Catalysed by methanogen homoaconitase large subunit: MchiMG62_07640; methanogen homoaconitase small subunit: MchiMG62_07650.
* (Z)-But-1-ene-1,2,4-tricarboxylate <=> Homoisocitrate. Homoisocitrate <=> (Z)-But-1-ene-1,2,4-tricarboxylate + H2O (R04371, EC 4.2.1.114). Catalysed by methanogen homoaconitase large subunit: MchiMG62_07640; methanogen homoaconitase small subunit: MchiMG62_07650.
* Homoisocitrate <=> 2-Oxoadipate. Homoisocitrate + NAD+ <=> 2-Oxoadipate + CO2 + NADH + H+ (R01934, EC 1.1.1.87). Catalysed by methanogen homoisocitrate dehydrogenase: MchiMG62_07670.
* L-Homoserine <=> L-Aspartate 4-semialdehyde. L-Homoserine + NAD+ <=> L-Aspartate 4-semialdehyde + NADH + H+ (R01773, EC 1.1.1.3). Catalysed by homoserine dehydrogenase: MchiMG62_10940.
* L-Homoserine <=> L-Aspartate 4-semialdehyde. L-Homoserine + NADP+ <=> L-Aspartate 4-semialdehyde + NADPH + H+ (R01775, EC 1.1.1.3). Catalysed by homoserine dehydrogenase: MchiMG62_10940.

Name of this pathway: Lysine biosynthesis - Methanoculleus chikugoensis
KEGG pathway mchk00300
Class: Metabolism > Amino acid metabolism

## Modules complete in this genome
* Lysine biosynthesis, DAP aminotransferase pathway, aspartate => lysine (M00527)
* 2-Oxocarboxylic acid chain extension, 2-oxoglutarate => 2-oxoadipate => 2-oxopimelate => 2-oxosuberate (M00608)
